L-histidine biosynthesis in Chryseobacterium indologenes

Class: Amino-acid biosynthesis. Proteins placed by automatic annotation (unreviewed entries).

Sub-pathway: L-histidine from 5-phospho-alpha-D-ribose 1-diphosphate
Step 1 of 9: ATP phosphoribosyltransferase (EC 2.4.2.17). Genes: hisG (AOB46_12400, A0A0N1KT37)
  1-(5-phospho-beta-D-ribosyl)-ATP + diphosphate = 5-phospho-alpha-D-ribose 1-diphosphate + ATP [RHEA:18473]
Step 3 of 9: phosphoribosyl-AMP cyclohydrolase (EC 3.5.4.19); phosphoribosyl-ATP diphosphatase (EC 3.6.1.31). Genes: hisI (AOB46_12365, A0A0N1KRU6)
  1-(5-phospho-beta-D-ribosyl)-5'-AMP + H2O = 1-(5-phospho-beta-D-ribosyl)-5-[(5-phospho-beta-D-ribosylamino)methylideneamino]imidazole-4-carboxamide [RHEA:20049]
  1-(5-phospho-beta-D-ribosyl)-ATP + H2O = 1-(5-phospho-beta-D-ribosyl)-5'-AMP + diphosphate + H(+) [RHEA:22828]
Step 4 of 9: 1-(5-phosphoribosyl)-5-[(5-phosphoribosylamino)methylideneamino]imidazole-4-carboxamide isomerase (EC 5.3.1.16). Genes: hisA (AOB46_12375, A0A0N0IW07)
  1-(5-phospho-beta-D-ribosyl)-5-[(5-phospho-beta-D-ribosylamino)methylideneamino]imidazole-4-carboxamide = 5-[(5-phospho-1-deoxy-D-ribulos-1-ylimino)methylamino]-1-(5-phospho-beta-D-ribosyl)imidazole-4-carboxamide [RHEA:15469]
Step 5 of 9: imidazole glycerol-phosphate synthase (EC 4.3.2.10). Genes: hisF (AOB46_12370, A0A0N0ZUD6)
  5-[(5-phospho-1-deoxy-D-ribulos-1-ylimino)methylamino]-1-(5-phospho-beta-D-ribosyl)imidazole-4-carboxamide + L-glutamine = D-erythro-1-(imidazol-4-yl)glycerol 3-phosphate + 5-amino-1-(5-phospho-beta-D-ribosyl)imidazole-4-carboxamide + L-glutamate + H(+) [RHEA:24793]
Step 5 of 9: imidazole glycerol-phosphate synthase (EC 4.3.2.10); glutaminase (EC 3.5.1.2). Genes: hisH (AOB46_12380, A0A0N0IW29)
  5-[(5-phospho-1-deoxy-D-ribulos-1-ylimino)methylamino]-1-(5-phospho-beta-D-ribosyl)imidazole-4-carboxamide + L-glutamine = D-erythro-1-(imidazol-4-yl)glycerol 3-phosphate + 5-amino-1-(5-phospho-beta-D-ribosyl)imidazole-4-carboxamide + L-glutamate + H(+) [RHEA:24793]
  L-glutamine + H2O = L-glutamate + NH4(+) [RHEA:15889]
Step 6 of 9: imidazoleglycerol-phosphate dehydratase (EC 4.2.1.19); histidinol-phosphatase (EC 3.1.3.15). Genes: hisB (AOB46_12385, A0A0N0IW04)
  D-erythro-1-(imidazol-4-yl)glycerol 3-phosphate = 3-(imidazol-4-yl)-2-oxopropyl phosphate + H2O [RHEA:11040]
  L-histidinol phosphate + H2O = L-histidinol + phosphate [RHEA:14465]
Step 7 of 9: histidinol-phosphate transaminase (EC 2.6.1.9). Genes: hisC (AOB46_12390, A0A0N0IW26)
  L-histidinol phosphate + 2-oxoglutarate = 3-(imidazol-4-yl)-2-oxopropyl phosphate + L-glutamate [RHEA:23744]
Step 9 of 9: histidinol dehydrogenase (EC 1.1.1.23). Genes: hisD (AOB46_12395, A0A0N0ZWM4)
  L-histidinol + 2 NAD(+) + H2O = L-histidine + 2 NADH + 3 H(+) [RHEA:20641]
